AMP biosynthesis via salvage pathway in Shewanella atlantica

Class: Purine metabolism. Proteins placed by automatic annotation (unreviewed entries).

Sub-pathway: AMP from ADP
Step 1 of 1: adenylate kinase (EC 2.7.4.3). Genes: adk (EKG39_12550, A0A3S0KQM6), adk (EKG39_17350, A0A431W1X6)
  AMP + ATP = 2 ADP [RHEA:12973]

Sub-pathway: AMP from adenine
Step 1 of 1: adenine phosphoribosyltransferase (EC 2.4.2.7). Genes: apt (EKG39_21250, A0A3S0I799)
  AMP + diphosphate = 5-phospho-alpha-D-ribose 1-diphosphate + adenine [RHEA:16609]
